L-methionine biosynthesis via de novo pathway in Geodermatophilus normandii

Class: Amino-acid biosynthesis. Proteins placed by automatic annotation (unreviewed entries).

Sub-pathway: L-homoserine from L-aspartate
Step 1 of 3: aspartate kinase (EC 2.7.2.4). Genes: JD79_00844 (A0A317QDD0)
  L-aspartate + ATP = 4-phospho-L-aspartate + ADP [RHEA:23776]
Step 2 of 3: aspartate-semialdehyde dehydrogenase (EC 1.2.1.11). Genes: asd (JD79_00843, A0A317QG13)
  L-aspartate 4-semialdehyde + phosphate + NADP(+) = 4-phospho-L-aspartate + NADPH + H(+) [RHEA:24284]
Step 3 of 3: homoserine dehydrogenase (EC 1.1.1.3). Genes: JD79_02261 (A0A317QLQ0)
  L-homoserine + NAD(+) = L-aspartate 4-semialdehyde + NADH + H(+) [RHEA:15757]
  L-homoserine + NADP(+) = L-aspartate 4-semialdehyde + NADPH + H(+) [RHEA:15761]

Sub-pathway: L-methionine from L-homocysteine (MetH route)
Step 1 of 1: methionine synthase (EC 2.1.1.13). Genes: JD79_03432 (A0A317QMS3)
  (6S)-5-methyl-5,6,7,8-tetrahydrofolate + L-homocysteine = (6S)-5,6,7,8-tetrahydrofolate + L-methionine [RHEA:11172]

Sub-pathway: O-acetyl-L-homoserine from L-homoserine
Step 1 of 1: homoserine O-acetyltransferase (EC 2.3.1.31). Genes: metXA (JD79_01538, A0A317QHZ0)
  L-homoserine + acetyl-CoA = O-acetyl-L-homoserine + CoA [RHEA:13701]
